Organism: Rattus norvegicus (translated from human by orthology)
Modification: phosphorylation
Evidence: text mining, prediction, high-throughput screens or automatic expansion of pathway diagrams; not curated as such by hand; the effect may be indirect

Proteins and sites reported downstream:
- Ctnnb1: Ser552 [REACH; PMID 32272583]
- Mapt: Thr542 [REACH; PMID 18636984]

Upstream protein: Hdac6